# Protein modification > methylation > type-I arginine N-methyltransferase (PRMT10)

Organism: Eucalyptus grandis
Source: MapMan bin assignment (PLAZA 5.0)

Genes assigned to this bin (1):
- LOC104436649 (protein arginine N-methyltransferase PRMT10)

Identifier: 18.10.2
Parent bin: Protein modification > methylation
